Organism: Populus trichocarpa
Source: MapMan bin assignment (PLAZA 5.0)

Genes assigned to this bin (20):
LOC18107439, Potri.001G206700, LOC7476329, LOC7486331, LOC7490202, LOC7460771, LOC7479190, LOC7465020, LOC7468388, LOC7469057, LOC7483901, LOC18107994, LOC7466941, LOC7493367, LOC7478140, LOC18104501, LOC7472290, LOC7475818, LOC7457126, LOC7485269

MapMan bin: Protein modification > phosphorylation > TKL protein kinase superfamily > protein kinase (LRR-II)
Identifier: 18.4.1.2
Parent bin: Protein modification > phosphorylation > TKL protein kinase superfamily
